A KEGG organism pathway
Organism: Macrococcus bovicus (Prokaryotes > Bacteria > Bacilli > Macrococcus)
Derived from the reference map by orthology, which does not show that the pathway is active here.
Only part of this genome's gene assignments is listed here.

Reaction sequence 1
1) L-Serine => O-Acetyl-L-serine. L-Serine + Acetyl-CoA <=> O-Acetyl-L-serine + CoA (R00586, EC 2.3.1.30). Catalysed by serine O-acetyltransferase: cysE (QSV55_10785).
2) O-Acetyl-L-serine + Hydrogen sulfide => L-Cysteine. O-Acetyl-L-serine + Hydrogen sulfide <=> L-Cysteine + Acetate (R00897, EC 2.5.1.47). Catalysed by cysteine synthase: QSV55_00180, cysK (QSV55_10975).

This pathway is Sulfur metabolism - Macrococcus bovicus.
KEGG pathway mboc00920
Class: Metabolism > Energy metabolism

Sulfur is an essential element for life and the metabolism of organic sulfur compounds plays an important role in the global sulfur cycle. Sulfur occurs in various oxidation states ranging from +6 in sulfate to -2 in sulfide (H2S). Sulfate reduction can occur in both an energy consuming assimilatory pathway and an energy producing dissimilatory pathway. The assimilatory pathway, which is found in a wide range of organisms, produces reduced sulfur compounds for the biosynthesis of S-containing amino acids and does not lead to direct excretion of sulfide. In the dissimilatory pathway, which is restricted to obligatory anaerobic bacterial and archaeal lineages, sulfate (or sulfur) is the terminal electron acceptor of the respiratory chain producing large quantities of inorganic sulfide. Both pathways start from the activation of sulfate by reaction with ATP to form adenylyl sulfate (APS). In the assimilatory pathway APS is converted to 3'-phosphoadenylyl sulfate (PAPS) and then reduced to sulfite, and sulfite is further reduced to sulfide by the assimilatory sulfite reductase. In the dissimilatory pathway APS is directly reduced to sulfite, and sulfite is further reduced to sulfide by the dissimilatory sulfite reductase. The capacity for oxidation of sulfur is quite widespread among bacteria and archaea, comprising phototrophs and chemolithoautotrophs. The SOX (sulfur-oxidation) system is a well-known sulfur oxidation pathway and is found in both photosynthetic and non-photosynthetic sulfur-oxidizing bacteria. Green sulfur bacteria and purple sulfur bacteria carry out anoxygenic photosynthesis with reduced sulfur compounds such as sulfide and elemental sulfur, as well as thiosulfate (in some species with the SOX system), as the electron donor for photoautotrophic growth. In some chemolithoautotrophic sulfur oxidizers (such as Thiobacillus denitrificans), it has been suggested that dissimilatory sulfur reduction enzymes operate in the reverse direction, forming a sulfur oxidation pathway from sulfite to APS and then to sulfate.

Modules complete in this genome
* Cysteine biosynthesis, serine => cysteine (M00021)
